A KEGG organism pathway
Organism: Corynebacterium glutamicum ATCC 13032 (Bielefeld) (Prokaryotes > Bacteria > Actinomycetota > Corynebacterium)
Genes are placed on KEGG's reference pathway by orthology. The organism may not use every step.

[Genes]
* rne (cg2597): PROBABLE RIBONUCLEASE E (RNASE E) PROTEIN [K08300; EC 3.1.26.12]
* eno (cg1111): ENOLASE (2-PHOSPHOGLYCERATE DEHYDRATASE [K01689; EC 4.2.1.11]
* gpsI (cg2166): PUTATIVE POLYRIBONUCLEOTIDE PHOSPHORYLASE / GUANOSINE PENTAPHOSPHATESYNTHETASE [K00962; EC 2.7.7.8]
* cg1307: Superfamily II DNA and RNA helicase [K05592; EC 5.6.2.7]
* cg1018: PROBABLE ATP-DEPENDENT DNA HELICASE PROTEIN [K03654; EC 5.6.2.4]
* rho (cg1354): Transcription termination factor Rho [K03628]
* cg2160: HYDROLASE OF METALLO-BETA-LACTAMASE SUPERFAMILY [K12574; EC 3.1.-.-]
* dnaK (cg3100): Heat shock protein hsp70 [K04043]
* groEL (cg3011): Chaperonin cpn60 (60Kd subunit) [K04077; EC 5.6.1.7]
* 'groEL (cg0693): 60 KDA CHAPERONIN (PROTEIN CPN60) (GROEL PROTEIN) C-terminal fragment [K04077; EC 5.6.1.7]
* pvdS1 (cg1046): RNA POLYMERASE SIGMA FACTOR, PUTATIVE [K22468; EC 2.7.4.34]
* pvdS2 (cg3007): RNA POLYMERASE SIGMA FACTOR, PUTATIVE [K22468; EC 2.7.4.34]
* pcnA (cg3415): POLYA POLYMERASE [K00970; EC 2.7.7.19]

Name of this pathway: RNA degradation - Corynebacterium glutamicum ATCC 13032 (Bielefeld)
KEGG pathway cgb03018
Class: Genetic Information Processing > Folding, sorting and degradation
